Glutathione metabolism - Streptococcus koreensis
KEGG pathway ski00480
Organism: Streptococcus koreensis (Prokaryotes > Bacteria > Bacilli > Streptococcus)
Projected from a reference pathway through KEGG orthologs, so not all of it need apply to this organism.
Class: Metabolism > Metabolism of other amino acids

Glutathione biosynthesis, glutamate => glutathione (module M00118, partly present)
1) L-Glutamate => gamma-L-Glutamyl-L-cysteine. ATP + L-Glutamate + L-Cysteine <=> ADP + Orthophosphate + gamma-L-Glutamyl-L-cysteine (R00894, EC 6.3.2.2). Catalysed by glutamate---cysteine ligase: gshB (D7D50_01135).
2) gamma-L-Glutamyl-L-cysteine => Glutathione. ATP + gamma-L-Glutamyl-L-cysteine + Glycine <=> ADP + Orthophosphate + Glutathione (R00497, EC 6.3.2.3). Catalysed by glutamate---cysteine ligase / glutathione synthase: gshB.

Further reactions
* NADPH + Glutathione disulfide => NADP+ + Glutathione. 2 Glutathione + NADP+ <=> Glutathione disulfide + NADPH + H+ (R00115, EC 1.8.1.7). Catalysed by glutathione reductase (NADPH): D7D50_06340.
* Glutathione => Glutathione disulfide. Hydrogen peroxide + 2 Glutathione <=> Glutathione disulfide + 2 H2O (R00274, EC 1.11.1.9). Catalysed by glutathione peroxidase: D7D50_04525.
* Cys-Gly => Glycine + L-Cysteine. Cys-Gly + H2O <=> L-Cysteine + Glycine (R00899, EC 3.4.11.2). Catalysed by aminopeptidase N: D7D50_09055.
* R-S-Cysteinylglycine => S-Substituted L-cysteine + Glycine. R-S-Cysteinylglycine + H2O <=> S-Substituted L-cysteine + Glycine (R04951, EC 3.4.11.2). Catalysed by aminopeptidase N: D7D50_09055.
* NADP+ => NADPH. 6-Phospho-D-gluconate + NADP+ <=> D-Ribulose 5-phosphate + CO2 + NADPH + H+ (R01528, EC 1.1.1.44). Catalysed by 6-phosphogluconate dehydrogenase: gndA (D7D50_05515).
* NADP+ => NADPH. beta-D-Glucose 6-phosphate + NADP+ <=> D-Glucono-1,5-lactone 6-phosphate + NADPH + H+ (R02736, EC 1.1.1.363, 1.1.1.49). Catalysed by glucose-6-phosphate 1-dehydrogenase: D7D50_06245.

Compounds on the reference map, across all species
NADPH; NADP+; Acetyl-CoA; L-Glutamate; Glycine; Glutathione; Ascorbate; L-Ornithine; L-Cysteine; Glutathione disulfide; Putrescine; L-Amino acid; Spermidine; gamma-L-Glutamyl-L-cysteine; Spermine; RX; Cys-Gly; Cadaverine; 5-Oxoproline; Trypanothione; R-S-Glutathione; Trypanothione disulfide; Bis-gamma-glutamylcystine; (5-L-Glutamyl)-L-amino acid; Dehydroascorbate; S-Substituted L-cysteine; S-Substituted N-acetyl-L-cysteine; R-S-Cysteinylglycine; Glutathionylspermidine; Glutathionylspermine; Bis(glutathionyl)spermine; Bis(glutathionyl)spermine disulfide; Aminopropylcadaverine; Glutathionylaminopropylcadaverine; Homotrypanothione; Homotrypanothione disulfide; Tryparedoxin; Tryparedoxin disulfide

Related pathways
* Arginine biosynthesis; Alanine, aspartate and glutamate metabolism; Cysteine and methionine metabolism; Taurine and hypotaurine metabolism; Cyanoamino acid metabolism
